L-lysine biosynthesis via DAP pathway in Halospina denitrificans

Class: Amino-acid biosynthesis. Proteins placed by automatic annotation (unreviewed entries).

Sub-pathway: (S)-tetrahydrodipicolinate from L-aspartate
Step 1 of 4: aspartate kinase (EC 2.7.2.4). Genes: DES49_0862 (A0A4R7JX62)
  L-aspartate + ATP = 4-phospho-L-aspartate + ADP [RHEA:23776]
Step 2 of 4: aspartate-semialdehyde dehydrogenase (EC 1.2.1.11). Genes: asd (DES49_1639, A0A4R7JVT1)
  L-aspartate 4-semialdehyde + phosphate + NADP(+) = 4-phospho-L-aspartate + NADPH + H(+) [RHEA:24284]
Step 3 of 4: 4-hydroxy-tetrahydrodipicolinate synthase (EC 4.3.3.7). Genes: dapA (DES49_0760, A0A4V3EQR0)
  L-aspartate 4-semialdehyde + pyruvate = (2S,4S)-4-hydroxy-2,3,4,5-tetrahydrodipicolinate + H2O + H(+) [RHEA:34171]
Step 4 of 4: 4-hydroxy-tetrahydrodipicolinate reductase (EC 1.17.1.8). Genes: dapB (DES49_1400, A0A4R7K241)
  (S)-2,3,4,5-tetrahydrodipicolinate + NAD(+) + H2O = (2S,4S)-4-hydroxy-2,3,4,5-tetrahydrodipicolinate + NADH + H(+) [RHEA:35323]
  (S)-2,3,4,5-tetrahydrodipicolinate + NADP(+) + H2O = (2S,4S)-4-hydroxy-2,3,4,5-tetrahydrodipicolinate + NADPH + H(+) [RHEA:35331]

Sub-pathway: LL-2,6-diaminopimelate from (S)-tetrahydrodipicolinate (succinylase route)
Step 1 of 3: 2,3,4,5-tetrahydropyridine-2,6-dicarboxylate N-succinyltransferase (EC 2.3.1.117). Genes: dapD (DES49_1016, A0A4R7JXK9)
  (S)-2,3,4,5-tetrahydrodipicolinate + succinyl-CoA + H2O = (S)-2-succinylamino-6-oxoheptanedioate + CoA [RHEA:17325]
Step 3 of 3: succinyl-diaminopimelate desuccinylase (EC 3.5.1.18). Genes: dapE (DES49_1017, A0A4R7K034)
  N-succinyl-(2S,6S)-2,6-diaminopimelate + H2O = (2S,6S)-2,6-diaminopimelate + succinate [RHEA:22608]

Sub-pathway: DL-2,6-diaminopimelate from LL-2,6-diaminopimelate
Step 1 of 1: diaminopimelate epimerase (EC 5.1.1.7). Genes: dapF (DES49_0431, A0A4R7K3X5)
  (2S,6S)-2,6-diaminopimelate = meso-2,6-diaminopimelate [RHEA:15393]

Sub-pathway: L-lysine from DL-2,6-diaminopimelate
Step 1 of 1: diaminopimelate decarboxylase (EC 4.1.1.20). Genes: lysA (DES49_0430, A0A4V3ERD5)
  meso-2,6-diaminopimelate + H(+) = L-lysine + CO2 [RHEA:15101]
